Plant hormone signal transduction - Ipomoea triloba (trilobed morning glory)
KEGG pathway itr04075
Organism: Ipomoea triloba (trilobed morning glory) (Eukaryotes > Plants > Eudicots > Morning-glory family)
The steps and any description are KEGG's general ones. This genome's genes are matched to them by orthology.
Class: Environmental Information Processing > Signal transduction

[Interactions and regulation (reference wiring, genes placed by orthology)]
Indole-3-acetate is linked to 116025478 [TIR1]/116029102 [TIR1]/116016583 [TIR1] and the complex of 116015800 [TMK] group (116015800 [TMK], 116007149 [TMK], 116015797 [TMK], 116005132 [TMK], 116015805 [TMK], 116028182 [TMK], 116025598 [TMK], 116016623 [TMK], 116015806 [TMK], 116015799 [TMK], 116016658 [TMK], 116026039 [TMK], 116017317 [TMK], 116014818 [TMK], 116013401 [TMK], 116003688 [TMK], 116019850 [TMK], 116015803 [TMK], 116015804 [TMK]) + 116003634 [ABP] (relation type not given).
116025478 [TIR1]/116029102 [TIR1]/116016583 [TIR1] inhibits 116001805 [IAA] group (116001805 [IAA], 116002479 [IAA], 116002751 [IAA], 116002801 [IAA], 116002836 [IAA], 116003521 [IAA], 116031044 [IAA], 116003698 [IAA], 116004026 [IAA], 116032184 [IAA], 116004547 [IAA], 116006967 [IAA], 116022505 [IAA], 116022545 [IAA], 116009350 [IAA], 116010485 [IAA], 116010633 [IAA], 116023512 [IAA], 116011256 [IAA], 115997318 [IAA], 116013480 [IAA], 116027338 [IAA], 115999070 [IAA], 116015001 [IAA], 116015140 [IAA], 116015229 [IAA], 116015414 [IAA]) by ubiquitination.
116001805 [IAA] group dissociates from 116030323 [ARF] group (116030323 [ARF], 116018306 [ARF], 116032121 [ARF], 116032773 [ARF], 116033592 [ARF], 116010468 [ARF], 115996712 [ARF], 115999675 [ARF], 116029280 [ARF], 116016743 [ARF], 116016517 [ARF], 116009628 [ARF], 116022278 [ARF], 116019618 [ARF], 116013310 [ARF], 116025586 [ARF], 116004079 [ARF], 116016597 [ARF], 116031533 [ARF]).
116030323 [ARF] group induces expression of 116001805 [IAA] group, 116030213 [GH3] group (116030213 [GH3], 116004451 [GH3], 116022949 [GH3], 116010399 [GH3], 116010581 [GH3], 115996302 [GH3], 115996338 [GH3], 116012209 [GH3], 116012426 [GH3], 116025886 [GH3]) and 116030166 [SAUR] group (116030166 [SAUR], 116030181 [SAUR], 116030281 [SAUR], 116030318 [SAUR], 116030672 [SAUR], 116002729 [SAUR], 116019139 [SAUR], 116033441 [SAUR], 116006732 [SAUR], 116020923 [SAUR], 116022987 [SAUR], 116023055 [SAUR], 116023803 [SAUR], 116011043 [SAUR], 115997256 [SAUR], 115997507 [SAUR], 115997528 [SAUR], 115997597 [SAUR], 115997948 [SAUR], 116012727 [SAUR], 116025998 [SAUR], 116026000 [SAUR], 116026001 [SAUR], 116026003 [SAUR], 116026004 [SAUR], 116026006 [SAUR], 116026007 [SAUR], 115998807 [SAUR], 115998832 [SAUR], 116026966 [SAUR], 116027536 [SAUR], 115999370 [SAUR], 115999617 [SAUR], 116027811 [SAUR], 116028006 [SAUR], 116028328 [SAUR], 116028460 [SAUR], 116015270 [SAUR], 116028944 [SAUR], 116028999 [SAUR], 116029000 [SAUR], 116029001 [SAUR], 116029003 [SAUR], 116029004 [SAUR], 116001428 [SAUR], 116001577 [SAUR], 116029545 [SAUR], 116029854 [SAUR]).
116015800 [TMK] group activates 116001901 [PMA1] group (116001901 [PMA1], 116030275 [PMA1], 116032708 [PMA1], 116006257 [PMA1], 116022301 [PMA1], 116009563 [PMA1], 115997287 [PMA1], 116012698 [PMA1], 115998929 [PMA1], 116013478 [PMA1]), 116001805 [IAA] group and 116009812 [MKK4_5] group (116009812 [MKK4_5], 116022871 [MKK4_5], 115997025 [MKK4_5], 115997519 [MKK4_5]) by phosphorylation.
116015800 [TMK] group inhibits 116005080 [TAA1]/116006812 [TAA1]/116023589 [TAA1] and 116019655 [PP2C] group (116019655 [PP2C], 116020097 [PP2C], 116006150 [PP2C], 116010221 [PP2C], 116024530 [PP2C], 116011790 [PP2C], 116012359 [PP2C], 116012703 [PP2C], 116012933 [PP2C], 116014683 [PP2C], 116000463 [PP2C]) by phosphorylation.
116009812 [MKK4_5] group activates 116016816 [MPK3] group (116016816 [MPK3], 116004888 [MPK3], 116025618 [MPK6], 116026870 [MPK6]) by phosphorylation.
Zeatin/N6-(Delta2-Isopentenyl)-adenine/Dihydrozeatin is linked to 116011359 [AHK2_3_4] group (116011359 [AHK2_3_4], 116024897 [AHK2_3_4], 116026828 [AHK2_3_4], 116029103 [AHK2_3_4]) (relation type not given).
116011359 [AHK2_3_4] group activates 116017092 [AHP] group (116017092 [AHP], 116002615 [AHP], 116004156 [AHP], 116007570 [AHP], 116023168 [AHP], 116010984 [AHP], 115998278 [AHP], 115999552 [AHP]) by phosphorylation.
116017092 [AHP] group activates 116007561 [ARR-B]/116012375 [ARR-B]/116025656 [ARR-B] by phosphorylation.
116007561 [ARR-B]/116012375 [ARR-B]/116025656 [ARR-B] induces expression of 116017233 [ARR-A] group (116017233 [ARR-A], 116017510 [ARR-A], 116018680 [ARR-A], 116004858 [ARR-A], 116019609 [ARR-A], 116019610 [ARR-A], 116005587 [ARR-A], 116021080 [ARR-A], 116009736 [ARR-A], 116009986 [ARR-A], 115996232 [ARR-A], 115997269 [ARR-A], 115997294 [ARR-A], 116026316 [ARR-A], 115998298 [ARR-A], 116030055 [ARR-A]).
Gibberellin A1/Gibberellin A4 is linked to 116016631 [GID1]/116004628 [GID1]/116006641 [GID1] (relation type not given).
116016631 [GID1]/116004628 [GID1]/116006641 [GID1] activates 116025202 [DELLA]/116012780 [DELLA]/116014332 [DELLA].
116025202 [DELLA]/116012780 [DELLA]/116014332 [DELLA] dissociates from 116011215 [PIF]/116032601 [PIF3]/116028090 [PIF3].
116022766 [GID2]/116027226 [GID2] inhibits 116025202 [DELLA]/116012780 [DELLA]/116014332 [DELLA] by ubiquitination.
Abscisate is linked to 116002642 [PYL] group (116002642 [PYL], 116019748 [PYL], 116005563 [PYL], 116007347 [PYL], 116022895 [PYL], 116011830 [PYL], 116012019 [PYL], 115998520 [PYL], 115999686 [PYL], 116027814 [PYL], 116000377 [PYL], 116015236 [PYL], 116028598 [PYL], 116000505 [PYL]) (relation type not given).
116002642 [PYL] group inhibits 116019655 [PP2C] group.
116019655 [PP2C] group inhibits 116003136 [SNRK2] group (116003136 [SNRK2], 116032208 [SNRK2], 116019898 [SNRK2], 116032634 [SNRK2], 115995696 [SNRK2], 116011915 [SNRK2], 115998843 [SNRK2], 116028655 [SNRK2]) by dephosphorylation.
116003136 [SNRK2] group activates 116030124 [ABF] group (116030124 [ABF], 116030937 [ABF], 116003695 [ABF], 116032376 [ABF], 116020093 [ABF], 116007165 [ABF], 116022533 [ABF], 116023355 [ABF], 116027366 [ABF], 116028947 [ABF], 115999247 [ABF], 116021015 [ABF], 116027794 [ABF], 116014071 [ABF]).
Ethylene is linked to 116001883 [ETR] group (116001883 [ETR], 116002137 [ETR], 116019805 [ETR], 116022932 [ETR], 116012683 [ETR], 116015149 [ETR], 116016468 [ETR]) (relation type not given).
116001883 [ETR] group activates 116032823 [CTR1]/116006442 [CTR1].
116032823 [CTR1]/116006442 [CTR1] indirectly inhibits 116009812 [MKK4_5] group.
116009812 [MKK4_5] group activates 116025618 [MPK6]/116026870 [MPK6] by phosphorylation.
116025618 [MPK6]/116026870 [MPK6] indirectly activates 116016683 [EIN2]/116030410 [EIN2].
116016683 [EIN2]/116030410 [EIN2] activates 116004501 [EIN3] group (116004501 [EIN3], 116025060 [EIN3], 116025103 [EIN3], 116025374 [EIN3], 115997984 [EIN3], 116012857 [EIN3], 115998777 [EIN3], 115999319 [EIN3], 116015543 [EIN3], 116028973 [EIN3]).
116004501 [EIN3] group activates 116002136 [ERF1] group (116002136 [ERF1], 116016955 [ERF1], 116003740 [ERF1], 116019768 [ERF1], 116020529 [ERF1], 116012192 [ERF1], 116012195 [ERF1], 116012196 [ERF1], 116012971 [ERF1], 116013968 [ERF1], 116014081 [ERF1], 116000814 [ERF1]).
116002087 [EBF1_2] group (116002087 [EBF1_2], 116006338 [EBF1_2], 116011983 [EBF1_2], 115998112 [EBF1_2], 116026201 [EBF1_2], 116029091 [EBF1_2]) inhibits 116004501 [EIN3] group by ubiquitination.
Brassinolide is linked to 116016765 [BRI1] group (116016765 [BRI1], 116016766 [BRI1], 116016991 [BRI1], 116017164 [BRI1], 116020645 [BRI1], 115995749 [BRI1]) (relation type not given).
The complex of 116016765 [BRI1] group + 116031744 [BAK1] group (116031744 [BAK1], 116032590 [BAK1], 116032591 [BAK1], 116029164 [BAK1], 116029663 [BAK1]) activates 116016788 [BSK] group (116016788 [BSK], 116017289 [BSK], 116030857 [BSK], 116032510 [BSK], 116024697 [BSK]) by phosphorylation.
The complex of 116016765 [BRI1] group + 116031744 [BAK1] group dissociates from 116022003 [BKI1]/116022655 [BKI1].
(-)-Jasmonoyl-L-isoleucine is linked to 115998031 [COI-1]/116013306 [COI-1] (relation type not given).
115998031 [COI-1]/116013306 [COI-1] inhibits 116001720 [JAZ] group (116001720 [JAZ], 116004833 [JAZ], 116033029 [JAZ], 116020804 [JAZ], 116021788 [JAZ], 116021910 [JAZ], 115995702 [JAZ], 116011254 [JAZ], 115997113 [JAZ], 116012404 [JAZ], 115997622 [JAZ], 116027744 [JAZ], 116027822 [JAZ]) by ubiquitination.
116001720 [JAZ] group dissociates from 116002067 [MYC2]/116027222 [MYC2]/116030671 [MYC2].
116031792 [ASK6_7_9]/116010269 [ASK6_7_9]/116029548 [ASK6_7_9] inhibits 116022336 [BZR1_2] group (116022336 [BZR1_2], 115996867 [BZR1_2], 116027322 [BZR1_2], 116014867 [BZR1_2], 115999779 [BZR1_2]) by phosphorylation.
116022336 [BZR1_2] group induces expression of 116000998 [TCH4] and 116031928 [CYCD3] group (116031928 [CYCD3], 116019753 [CYCD3], 116020461 [CYCD3], 116022512 [CYCD3], 116023097 [CYCD3], 115998420 [CYCD3], 116026865 [CYCD3]).
Salicylate is linked to 116016920 [NPR1] group (116016920 [NPR1], 116016932 [NPR1], 116002657 [NPR1], 116032325 [NPR1], 116005993 [NPR1], 116020888 [NPR1], 116010270 [NPR1], 116029204 [NPR1]) (relation type not given).
116016920 [NPR1] group activates 116030464 [TGA] group (116030464 [TGA], 116003498 [TGA], 116017643 [TGA], 116018864 [TGA], 116004872 [TGA], 116005288 [TGA], 116020674 [TGA], 116033305 [TGA], 116007033 [TGA], 116022243 [TGA], 116025661 [TGA], 116025683 [TGA], 116013255 [TGA], 116027932 [TGA], 115999954 [TGA], 116028799 [TGA], 116029403 [TGA]).
116030464 [TGA] group induces expression of 116002153 [PR1] group (116002153 [PR1], 116002637 [PR1], 116031436 [PR1], 116031456 [PR1], 116031487 [PR1], 116031729 [PR1], 116003708 [PR1], 116004508 [PR1], 116032579 [PR1], 116032772 [PR1], 116032815 [PR1], 116032830 [PR1], 116032889 [PR1], 116032891 [PR1], 116006199 [PR1], 116021594 [PR1], 116021600 [PR1], 116021607 [PR1], 116021613 [PR1], 116007327 [PR1], 116007699 [PR1], 116008001 [PR1], 115995906 [PR1], 115996742 [PR1], 115996751 [PR1], 116010847 [PR1], 116011385 [PR1], 115997923 [PR1], 116026190 [PR1], 116026241 [PR1], 116026314 [PR1], 115999275 [PR1], 115999576 [PR1], 116014316 [PR1], 116015416 [PR1], 116000810 [PR1], 116000836 [PR1], 116029307 [PR1], 116029371 [PR1]).
116033217 [PSK] group (116033217 [PSK], 116025720 [PSK], 116007213 [PSK], 116019263 [PSK]) activates the complex of 116016708 [PSKR1]/116030026 [PSKR2]/116022377 [PSKR2] + 116031744 [BAK1] group + 116016773 [CALM] group (116016773 [CALM], 116030771 [CALM], 116003764 [CALM], 116019172 [CALM], 116004619 [CALM], 116006666 [CALM], 115997024 [CALM], 116025682 [CALM], 115999120 [CALM], 116016389 [CALM], 116029431 [CALM]).
116016708 [PSKR1]/116030026 [PSKR2]/116022377 [PSKR2] activates 116016647 [CPK] group (116016647 [CPK], 116030932 [CPK], 116031947 [CPK], 116032105 [CPK], 116032459 [CPK], 116004627 [CPK], 116004658 [CPK], 116019522 [CPK], 116019796 [CPK], 116019937 [CPK], 116032669 [CPK], 116020062 [CPK], 116006249 [CPK], 116006569 [CPK], 116021555 [CPK], 116006956 [CPK], 116006994 [CPK], 116022722 [CPK], 116011123 [CPK], 116024596 [CPK], 115996804 [CPK], 116025692 [CPK], 116012615 [CPK], 116013278 [CPK], 115998987 [CPK], 115999004 [CPK], 115999056 [CPK], 116014513 [CPK], 116027782 [CPK], 116015155 [CPK], 116028605 [CPK], 116029448 [CPK], 116029522 [CPK], 116029962 [CPK], 116019810 [CPK], 116001633 [CPK], 116029972 [CPK], 115999059 [CPK], 115997035 [CPK], 116020615 [CPK], 116006588 [CPK]).
116016708 [PSKR1]/116030026 [PSKR2]/116022377 [PSKR2] activates 116001958 [CNGC17] via 3',5'-Cyclic GMP.
116016647 [CPK] group activates 116016836 [glnA] group (116016836 [glnA], 116019705 [glnA], 116024837 [glnA], 115996826 [glnA], 116013956 [glnA], 115999182 [glnA]) by phosphorylation.
116001958 [CNGC17] is linked to Potassium cation (relation type not given).
116001958 [CNGC17] activates 116016773 [CALM] group via Calcium cation.
116016773 [CALM] group activates 116017298 [YUCCA] group (116017298 [YUCCA], 116005069 [YUCCA], 116020500 [YUCCA], 116007311 [YUCCA], 116022104 [YUCCA], 116007593 [YUCCA], 116024887 [YUCCA], 115998621 [YUCCA], 116014223 [YUCCA]).
The complex of 116016708 [PSKR1]/116030026 [PSKR2]/116022377 [PSKR2] + 116031744 [BAK1] group binds 116001901 [PMA1] group.
116001901 [PMA1] group is linked to H+ (relation type not given).

[Genes]
116030366: auxin transporter-like protein 2 [K13946]
116031809: auxin transporter-like protein 2 [K13946]
116006561: auxin transporter-like protein 2 [K13946]
116013743: auxin transporter-like protein 2 [K13946]
115999125: auxin transporter-like protein 2 [K13946]
116000844: auxin transporter-like protein 3 [K13946]
116001805: auxin-responsive protein IAA12-like isoform X1 [K14484]
116002479: auxin-responsive protein IAA14-like isoform X1 [K14484]
116002751: auxin-responsive protein IAA4-like [K14484]
116002801: auxin-responsive protein IAA14-like [K14484]
116002836: auxin-responsive protein IAA4-like [K14484]
116003521: auxin-responsive protein IAA13-like [K14484]
116031044: auxin-responsive protein IAA16 [K14484]
116003698: auxin-responsive protein IAA32-like [K14484]
116004026: auxin-responsive protein IAA8-like [K14484]
116032184: auxin-responsive protein IAA28-like isoform X1 [K14484]
116004547: auxin-responsive protein IAA16-like [K14484]
116006967: auxin-responsive protein IAA26-like isoform X1 [K14484]
116022505: auxin-responsive protein IAA16-like [K14484]
116022545: auxin-responsive protein IAA8-like [K14484]
116009350: auxin-induced protein AUX22-like [K14484]
116010485: auxin-responsive protein IAA27-like [K14484]
116010633: auxin-responsive protein IAA1-like [K14484]
116023512: auxin-responsive protein IAA29-like [K14484]
116011256: auxin-responsive protein IAA26-like [K14484]
115997318: auxin-responsive protein IAA26-like [K14484]
116013480: auxin-responsive protein IAA9 [K14484]
116027338: auxin-responsive protein IAA27-like [K14484]
115999070: auxin-responsive protein IAA27-like [K14484]
116015001: auxin-responsive protein IAA14-like [K14484]
116015140: auxin-induced protein IAA4-like [K14484]
116015229: auxin-induced protein 22D-like [K14484]
116015414: auxin-responsive protein IAA13-like [K14484]
116025478: protein TRANSPORT INHIBITOR RESPONSE 1-like [K14485]
116029102: transport inhibitor response 1-like protein Os04g0395600 [K14485]
116016583: protein TRANSPORT INHIBITOR RESPONSE 1-like [K14485]
116030323: auxin response factor 3-like [K14486]
116018306: auxin response factor 5 [K14486]
116032121: auxin response factor 1-like [K14486]
116032773: auxin response factor 9-like [K14486]
116033592: auxin response factor 3-like isoform X1 [K14486]
116010468: auxin response factor 19 [K14486]
115996712: auxin response factor 18-like isoform X1 [K14486]
115999675: auxin response factor 9-like [K14486]
116029280: auxin response factor 1-like [K14486]
116016743: auxin response factor 18-like [K14486]
116016517: auxin response factor 18-like [K14486]
116009628: auxin response factor 18-like [K14486]
116022278: auxin response factor 6-like [K14486]
116019618: auxin response factor 8-like isoform X1 [K14486]
116013310: auxin response factor 8-like [K14486]
116025586: auxin response factor 4-like isoform X1 [K14486]
116004079: auxin response factor 2A-like [K14486]
116016597: auxin response factor 4-like [K14486]
116031533: auxin response factor 6 [K14486]
116030213: probable indole-3-acetic acid-amido synthetase GH3.1 [K14487]
116004451: probable indole-3-acetic acid-amido synthetase GH3.6 [K14487]
116022949: indole-3-acetic acid-amido synthetase GH3.6-like [K14487]
116010399: indole-3-acetic acid-amido synthetase GH3.6 [K14487]
116010581: indole-3-acetic acid-amido synthetase GH3.10 [K14487]
115996302: indole-3-acetic acid-amido synthetase GH3.6-like [K14487]
115996338: indole-3-acetic acid-amido synthetase GH3.6-like [K14487]
116012209: probable indole-3-acetic acid-amido synthetase GH3.1 [K14487]
116012426: probable indole-3-acetic acid-amido synthetase GH3.1 [K14487]
116025886: putative indole-3-acetic acid-amido synthetase GH3.9 [K14487]
116030166: auxin-induced protein X15 [K14488]
116030181: auxin-responsive protein SAUR21-like [K14488]
116030281: auxin-responsive protein SAUR21-like [K14488]
116030318: auxin-induced protein 6B-like [K14488]
116030672: indole-3-acetic acid-induced protein ARG7-like [K14488]
116002729: auxin-responsive protein SAUR36-like [K14488]
116019139: auxin-responsive protein SAUR71-like [K14488]
116033441: auxin-responsive protein SAUR50-like [K14488]
116006732: auxin-responsive protein SAUR50-like [K14488]
116020923: auxin-induced protein 6B-like [K14488]
116022987: auxin-responsive protein SAUR50-like [K14488]
116023055: auxin-induced protein 10A5-like [K14488]
116023803: auxin-responsive protein SAUR36-like [K14488]
116011043: uncharacterized protein LOC116011043 [K14488]
115997256: auxin-responsive protein SAUR15-like [K14488]
115997507: auxin-responsive protein SAUR50-like [K14488]
115997528: uncharacterized protein LOC115997528 [K14488]
115997597: auxin-responsive protein SAUR61-like [K14488]
115997948: auxin-responsive protein SAUR32-like [K14488]
116012727: auxin-responsive protein SAUR19-like [K14488]
116025998: auxin-responsive protein SAUR50-like [K14488]
116026000: auxin-responsive protein SAUR22-like [K14488]
116026001: auxin-responsive protein SAUR21-like [K14488]
116026003: auxin-responsive protein SAUR71-like [K14488]
116026004: auxin-responsive protein SAUR50-like [K14488]
116026006: protein SMALL AUXIN UP-REGULATED RNA 10-like [K14488]
116026007: auxin-responsive protein SAUR50-like [K14488]
115998807: auxin-responsive protein SAUR50-like [K14488]
115998832: auxin-responsive protein SAUR50-like [K14488]
116026966: auxin-responsive protein SAUR32-like [K14488]
116027536: auxin-responsive protein SAUR36-like [K14488]
115999370: auxin-responsive protein SAUR50-like [K14488]
115999617: auxin-responsive protein SAUR32-like [K14488]
116027811: auxin-responsive protein SAUR50-like [K14488]
116028006: auxin-induced protein 6B-like [K14488]
116028328: auxin-responsive protein SAUR36-like [K14488]
116028460: auxin-induced protein 15A-like [K14488]
116015270: auxin-responsive protein SAUR36-like [K14488]
116028944: auxin-responsive protein SAUR50-like [K14488]
116028999: auxin-induced protein 15A-like [K14488]
116029000: auxin-responsive protein SAUR21-like [K14488]
116029001: auxin-responsive protein SAUR21-like [K14488]
116029003: auxin-responsive protein SAUR21-like [K14488]
116029004: auxin-responsive protein SAUR21-like [K14488]
116001428: indole-3-acetic acid-induced protein ARG7 [K14488]
116001577: auxin-induced protein X15-like [K14488]
116029545: auxin-responsive protein SAUR50 [K14488]
116029854: auxin-induced protein 15A-like [K14488]
116003634: auxin-binding protein T92 [K27415]
116015800: receptor-like kinase TMK4 [K00924; EC 2.7.11.1]
116007149: receptor protein kinase TMK1-like [K00924; EC 2.7.11.1]
116015797: receptor-like kinase TMK4 [K00924; EC 2.7.11.1]
116005132: receptor-like kinase TMK4 [K00924; EC 2.7.11.1]
116015805: receptor-like kinase TMK4 [K00924; EC 2.7.11.1]
116028182: receptor-like kinase TMK4 [K00924; EC 2.7.11.1]
116025598: receptor protein kinase TMK1-like [K00924; EC 2.7.11.1]
116016623: receptor-like kinase TMK4 isoform X1 [K00924; EC 2.7.11.1]
116015806: receptor-like kinase TMK4 [K00924; EC 2.7.11.1]
116015799: receptor-like kinase TMK4 [K00924; EC 2.7.11.1]
116016658: receptor protein kinase TMK1-like [K00924; EC 2.7.11.1]
116026039: receptor protein kinase TMK1-like isoform X1 [K00924; EC 2.7.11.1]
116017317: receptor-like kinase TMK4 [K00924; EC 2.7.11.1]
116014818: receptor-like kinase TMK4 [K00924; EC 2.7.11.1]
116013401: receptor protein kinase TMK1-like [K00924; EC 2.7.11.1]
116003688: receptor protein kinase TMK1-like [K00924; EC 2.7.11.1]
116019850: receptor protein kinase TMK1-like [K00924; EC 2.7.11.1]
116015803: receptor-like kinase TMK4 [K00924; EC 2.7.11.1]
116015804: receptor-like kinase TMK4 [K00924; EC 2.7.11.1]
116009812: mitogen-activated protein kinase kinase 5-like [K13413; EC 2.7.12.2]
116022871: mitogen-activated protein kinase kinase 5-like [K13413; EC 2.7.12.2]
115997025: mitogen-activated protein kinase kinase 4-like [K13413; EC 2.7.12.2]
115997519: mitogen-activated protein kinase kinase 5-like [K13413; EC 2.7.12.2]
116016816: mitogen-activated protein kinase 3-like [K20536; EC 2.7.11.24]
116004888: mitogen-activated protein kinase 3-like [K20536; EC 2.7.11.24]
116025618: mitogen-activated protein kinase homolog NTF4-like [K14512; EC 2.7.11.24]
116026870: mitogen-activated protein kinase homolog NTF4 [K14512; EC 2.7.11.24]
116005080: L-tryptophan--pyruvate aminotransferase 1-like [K16903; EC 2.6.1.99]
116006812: L-tryptophan--pyruvate aminotransferase 1 [K16903; EC 2.6.1.99]
116023589: L-tryptophan--pyruvate aminotransferase 1-like [K16903; EC 2.6.1.99]
116019655: protein phosphatase 2C 77-like [K14497; EC 3.1.3.16]
116020097: protein phosphatase 2C 37-like [K14497; EC 3.1.3.16]
116006150: protein phosphatase 2C 50-like [K14497; EC 3.1.3.16]
116010221: protein phosphatase 2C 16 isoform X1 [K14497; EC 3.1.3.16]
116024530: probable protein phosphatase 2C 24 [K14497; EC 3.1.3.16]
116011790: protein phosphatase 2C 77-like [K14497; EC 3.1.3.16]
116012359: protein phosphatase 2C 51-like [K14497; EC 3.1.3.16]
116012703: protein phosphatase 2C 37-like [K14497; EC 3.1.3.16]
116012933: probable protein phosphatase 2C 75 [K14497; EC 3.1.3.16]
116014683: probable protein phosphatase 2C 24 [K14497; EC 3.1.3.16]
116000463: protein phosphatase 2C 37-like [K14497; EC 3.1.3.16]
116001901: plasma membrane ATPase 4-like [K01535; EC 7.1.2.1]
116030275: plasma membrane ATPase 1-like [K01535; EC 7.1.2.1]
116032708: plasma membrane ATPase 4-like [K01535; EC 7.1.2.1]
116006257: plasma membrane ATPase 4 [K01535; EC 7.1.2.1]
116022301: plasma membrane ATPase 1 [K01535; EC 7.1.2.1]
116009563: plasma membrane ATPase 1-like [K01535; EC 7.1.2.1]
115997287: plasma membrane ATPase 4-like [K01535; EC 7.1.2.1]
116012698: ATPase 8, plasma membrane-type-like [K01535; EC 7.1.2.1]
115998929: plasma membrane ATPase 4 [K01535; EC 7.1.2.1]
116013478: plasma membrane ATPase 4 [K01535; EC 7.1.2.1]
116011359: histidine kinase 2-like isoform X1 [K14489; EC 2.7.13.3]
116024897: histidine kinase 4 [K14489; EC 2.7.13.3]
116026828: histidine kinase 3 [K14489; EC 2.7.13.3]
116029103: histidine kinase 2-like isoform X1 [K14489; EC 2.7.13.3]
116017092: histidine-containing phosphotransfer protein 1-like [K14490]
116002615: histidine-containing phosphotransfer protein 1 [K14490]
116004156: histidine-containing phosphotransfer protein 1-like [K14490]
116007570: histidine-containing phosphotransfer protein 4-like [K14490]
116023168: histidine-containing phosphotransfer protein 4 [K14490]
116010984: pseudo histidine-containing phosphotransfer protein 6 [K14490]
115998278: histidine-containing phosphotransfer protein 5-like [K14490]
115999552: histidine-containing phosphotransfer protein 2-like [K14490]
116007561: two-component response regulator ARR12-like isoform X1 [K14491]
116012375: two-component response regulator ORR24-like [K14491]
116025656: two-component response regulator ARR11 isoform X1 [K14491]
116017233: two-component response regulator ORR9-like [K14492]
116017510: two-component response regulator ARR17-like isoform X1 [K14492]
116018680: two-component response regulator ARR17-like [K14492]
116004858: two-component response regulator ARR4 isoform X1 [K14492]
116019609: two-component response regulator ARR17-like [K14492]
116019610: two-component response regulator ARR17-like [K14492]
116005587: two-component response regulator ARR9-like [K14492]
116021080: two-component response regulator ARR17-like [K14492]
116009736: two-component response regulator ORR9-like [K14492]
116009986: two-component response regulator ARR5-like [K14492]
115996232: two-component response regulator ARR5-like [K14492]
115997269: two-component response regulator ORR4-like [K14492]
115997294: two-component response regulator ORR9-like [K14492]
116026316: two-component response regulator ARR3-like [K14492]
115998298: two-component response regulator ARR17-like [K14492]
116030055: two-component response regulator ORR9 [K14492]
116016631: gibberellin receptor GID1B-like [K14493; EC 3.-.-.-]
116004628: gibberellin receptor GID1B-like [K14493; EC 3.-.-.-]
116006641: gibberellin receptor GID1C [K14493; EC 3.-.-.-]
116022766: F-box protein GID2 [K14495]
116027226: F-box protein GID2-like [K14495]
116025202: DELLA protein GAI1-like [K14494]
116012780: DELLA protein GAI-like [K14494]
116014332: DELLA protein DWARF8-like [K14494]
116032601: transcription factor PIF3-like [K12126]
116028090: transcription factor PIF3-like [K12126]
116011215: transcription factor PIF4-like [K16189]
116002642: abscisic acid receptor PYR1 [K14496]
116019748: abscisic acid receptor PYL8-like [K14496]
116005563: abscisic acid receptor PYL4-like [K14496]
116007347: abscisic acid receptor PYL2-like [K14496]
116022895: abscisic acid receptor PYL2 [K14496]
116011830: abscisic acid receptor PYL4-like [K14496]
116012019: abscisic acid receptor PYL8-like [K14496]
115998520: abscisic acid receptor PYL4-like [K14496]
115999686: abscisic acid receptor PYL4 [K14496]
116027814: abscisic acid receptor PYL3-like [K14496]
116000377: abscisic acid receptor PYL3-like [K14496]
116015236: abscisic acid receptor PYL9-like [K14496]
116028598: abscisic acid receptor PYR1-like [K14496]
116000505: abscisic acid receptor PYL8 [K14496]
116003136: serine/threonine-protein kinase SAPK3-like [K14498; EC 2.7.11.1]
116032208: serine/threonine-protein kinase SRK2A-like [K14498; EC 2.7.11.1]
116019898: serine/threonine-protein kinase SAPK10-like [K14498; EC 2.7.11.1]
116032634: serine/threonine-protein kinase SRK2E [K14498; EC 2.7.11.1]
115995696: serine/threonine-protein kinase SAPK2-like [K14498; EC 2.7.11.1]
116011915: serine/threonine-protein kinase SAPK2-like [K14498; EC 2.7.11.1]
115998843: serine/threonine-protein kinase SAPK7-like [K14498; EC 2.7.11.1]
116028655: serine/threonine-protein kinase SRK2A [K14498; EC 2.7.11.1]
116030124: protein ABSCISIC ACID-INSENSITIVE 5 [K14432]
116030937: ABSCISIC ACID-INSENSITIVE 5-like protein 7 [K14432]
116003695: ABSCISIC ACID-INSENSITIVE 5-like protein 2 [K14432]
116032376: bZIP transcription factor 12-like [K14432]
116020093: G-box-binding factor 4-like [K14432]
116007165: ABSCISIC ACID-INSENSITIVE 5-like protein 2 [K14432]
116022533: ABSCISIC ACID-INSENSITIVE 5-like protein 5 isoform X1 [K14432]
116023355: ABSCISIC ACID-INSENSITIVE 5-like protein 5 isoform X1 [K14432]
116027366: bZIP transcription factor 46 [K14432]
116028947: ABSCISIC ACID-INSENSITIVE 5-like protein 2 [K14432]
115999247: bZIP transcription factor 27-like [K14432]
116021015: bZIP transcription factor 27-like [K14432]
116027794: protein FD-like [K14432]
116014071: bZIP transcription factor 27-like [K14432]
116001883: protein EIN4-like [K14509; EC 2.7.13.-]
116002137: protein EIN4-like isoform X1 [K14509; EC 2.7.13.-]
116019805: protein EIN4-like [K14509; EC 2.7.13.-]
116022932: ethylene receptor 1 isoform X1 [K14509; EC 2.7.13.-]
116012683: protein EIN4 [K14509; EC 2.7.13.-]
116015149: probable ethylene response sensor 1 [K14509; EC 2.7.13.-]
116016468: ethylene receptor 2-like [K14509; EC 2.7.13.-]
116032823: serine/threonine-protein kinase CTR1-like [K14510; EC 2.7.11.1]
116006442: serine/threonine-protein kinase CTR1-like [K14510; EC 2.7.11.1]
116016683: ethylene-insensitive protein 2 [K14513]
116030410: ethylene-insensitive protein 2-like isoform X1 [K14513]
116004501: protein ETHYLENE INSENSITIVE 3-like [K14514]
116025060: ETHYLENE INSENSITIVE 3-like 3 protein [K14514]
116025103: ETHYLENE INSENSITIVE 3-like 1 protein [K14514]
116025374: ETHYLENE INSENSITIVE 3-like 1 protein [K14514]
115997984: ETHYLENE INSENSITIVE 3-like 1 protein [K14514]
116012857: putative ETHYLENE INSENSITIVE 3-like 4 protein [K14514]
115998777: putative ETHYLENE INSENSITIVE 3-like 4 protein [K14514]
115999319: putative ETHYLENE INSENSITIVE 3-like 4 protein [K14514]
116015543: protein ETHYLENE INSENSITIVE 3-like [K14514]
116028973: protein ETHYLENE INSENSITIVE 3-like [K14514]
116002087: EIN3-binding F-box protein 1-like [K14515]
116006338: EIN3-binding F-box protein 1-like [K14515]
116011983: EIN3-binding F-box protein 1-like [K14515]
115998112: EIN3-binding F-box protein 1-like [K14515]
116026201: EIN3-binding F-box protein 1-like isoform X1 [K14515]
116029091: EIN3-binding F-box protein 1-like [K14515]
116002136: ethylene-response factor C3-like [K14516]
116016955: ethylene-response factor C3-like [K14516]
116003740: ethylene-response factor C3-like [K14516]
116019768: ethylene-response factor C3-like [K14516]
116020529: ethylene-responsive transcription factor 1B-like [K14516]
116012192: ethylene-responsive transcription factor 1B-like [K14516]
116012195: ethylene-response factor C3-like [K14516]
116012196: ethylene-response factor C3-like [K14516]
116012971: ethylene-response factor C3-like [K14516]
116013968: ethylene-response factor C3-like [K14516]
116014081: ethylene-responsive transcription factor 1B-like [K14516]
116000814: ethylene-response factor C3-like [K14516]
116031744: BRASSINOSTEROID INSENSITIVE 1-associated receptor kinase 1-like [K13416; EC 2.7.10.1, 2.7.11.1]
116032590: BRASSINOSTEROID INSENSITIVE 1-associated receptor kinase 1-like [K13416; EC 2.7.10.1, 2.7.11.1]
116032591: BRASSINOSTEROID INSENSITIVE 1-associated receptor kinase 1-like isoform X1 [K13416; EC 2.7.10.1, 2.7.11.1]
116029164: BRASSINOSTEROID INSENSITIVE 1-associated receptor kinase 1-like [K13416; EC 2.7.10.1, 2.7.11.1]
116029663: BRASSINOSTEROID INSENSITIVE 1-associated receptor kinase 1-like [K13416; EC 2.7.10.1, 2.7.11.1]
116016765: systemin receptor SR160-like [K13415; EC 2.7.10.1, 2.7.11.1]
116016766: systemin receptor SR160-like [K13415; EC 2.7.10.1, 2.7.11.1]
116016991: brassinosteroid LRR receptor kinase-like [K13415; EC 2.7.10.1, 2.7.11.1]
116017164: systemin receptor SR160-like [K13415; EC 2.7.10.1, 2.7.11.1]
116020645: systemin receptor SR160-like [K13415; EC 2.7.10.1, 2.7.11.1]
115995749: systemin receptor SR160-like [K13415; EC 2.7.10.1, 2.7.11.1]
116022003: BRI1 kinase inhibitor 1-like [K14499]
116022655: BRI1 kinase inhibitor 1-like [K14499]
116016788: serine/threonine-protein kinase BSK7-like [K14500; EC 2.7.11.1]
116017289: serine/threonine-protein kinase BSK2-like isoform X1 [K14500; EC 2.7.11.1]
116030857: serine/threonine-protein kinase BSK2-like [K14500; EC 2.7.11.1]
116032510: serine/threonine-protein kinase BSK1 [K14500; EC 2.7.11.1]
116024697: serine/threonine-protein kinase BSK7-like [K14500; EC 2.7.11.1]
116031792: shaggy-related protein kinase eta-like [K14502; EC 2.7.11.1]
116010269: shaggy-related protein kinase eta [K14502; EC 2.7.11.1]
116029548: shaggy-related protein kinase eta-like isoform X1 [K14502; EC 2.7.11.1]
116022336: protein BRASSINAZOLE-RESISTANT 1-like [K14503]
115996867: protein BRASSINAZOLE-RESISTANT 1-like [K14503]
116027322: protein BRASSINAZOLE-RESISTANT 1-like [K14503]
116014867: mucin-2-like [K14503]
115999779: BES1/BZR1 homolog protein 2-like [K14503]
116000998: probable xyloglucan endotransglucosylase/hydrolase protein 23 [K14504; EC 2.4.1.207]
116031928: cyclin-D3-1-like [K14505]
116019753: cyclin-D3-3-like [K14505]
116020461: cyclin-D3-1-like [K14505]
116022512: cyclin-D3-1-like [K14505]
116023097: cyclin-D3-1-like [K14505]
115998420: cyclin-D3-3-like [K14505]
116026865: cyclin-D3-3-like [K14505]
116029416: jasmonoyl--L-amino acid synthetase JAR4 [K14506; EC 6.3.2.52]
115998031: coronatine-insensitive protein 1-like [K13463]
116013306: coronatine-insensitive protein 1 [K13463]
116001720: protein TIFY 9 isoform X1 [K13464]
116004833: protein TIFY 10A-like [K13464]
116033029: protein TIFY 6B-like isoform X1 [K13464]
116020804: protein TIFY 7-like [K13464]
116021788: protein TIFY 10A-like [K13464]
116021910: protein TIFY 10b-like [K13464]
115995702: protein TIFY 10A-like [K13464]
116011254: protein TIFY 10A-like [K13464]
115997113: protein TIFY 6B-like isoform X1 [K13464]
116012404: protein JAZ7-like isoform X1 [K13464]
115997622: protein TIFY 10b-like [K13464]
116027744: protein TIFY 9-like [K13464]
116027822: protein TIFY 3-like [K13464]
116002067: transcription factor MYC2-like [K13422]
116027222: transcription factor MYC2-like [K13422]
116030671: transcription factor MYC2-like [K13422]
116016920: regulatory protein NPR5-like [K14508]
116016932: regulatory protein NPR5-like [K14508]
116002657: BTB/POZ domain and ankyrin repeat-containing protein NPR1-like [K14508]
116032325: BTB/POZ domain and ankyrin repeat-containing protein NPR1 [K14508]
116005993: BTB/POZ domain and ankyrin repeat-containing protein NOOT2-like isoform X1 [K14508]
116020888: BTB/POZ domain and ankyrin repeat-containing protein NPR1 [K14508]
116010270: BTB/POZ domain and ankyrin repeat-containing protein NPR1-like isoform X1 [K14508]
116029204: BTB/POZ domain and ankyrin repeat-containing protein NPR1-like [K14508]
116030464: bZIP transcription factor TGA10 [K14431]
116003498: transcription factor TGA2.2-like isoform X1 [K14431]
116017643: transcription factor TGA2.1-like [K14431]
116018864: transcription factor TGA7-like isoform X1 [K14431]
116004872: transcription factor TGA2.3-like [K14431]
116005288: transcription factor TGA9-like isoform X1 [K14431]
116020674: TGACG-sequence-specific DNA-binding protein TGA-1A-like isoform X1 [K14431]
116033305: bZIP transcription factor TGA10-like [K14431]
116007033: bZIP transcription factor TGA10-like isoform X1 [K14431]
116022243: transcription factor TGA7-like [K14431]
116025661: transcription factor TGA2.2-like [K14431]
116025683: transcription factor TGA9-like isoform X1 [K14431]
116013255: TGACG-sequence-specific DNA-binding protein TGA-1A-like isoform X1 [K14431]
116027932: transcription factor TGA2.2-like [K14431]
115999954: bZIP transcription factor TGA10-like [K14431]
116028799: transcription factor TGA7-like isoform X1 [K14431]
116029403: TGACG-sequence-specific DNA-binding protein TGA-2.1-like [K14431]
116002153: basic form of pathogenesis-related protein 1-like [K13449]
116002637: basic form of pathogenesis-related protein 1-like [K13449]
116031436: basic form of pathogenesis-related protein 1-like [K13449]
116031456: pathogenesis-related protein PRB1-3-like [K13449]
116031487: pathogenesis-related protein 1A-like [K13449]
116031729: pathogenesis-related protein PR-1 type-like [K13449]
116003708: basic form of pathogenesis-related protein 1-like [K13449]
116004508: basic form of pathogenesis-related protein 1-like isoform X1 [K13449]
116032579: pathogenesis-related protein 1A-like [K13449]
116032772: pathogenesis-related leaf protein 4-like [K13449]
116032815: basic form of pathogenesis-related protein 1-like [K13449]
116032830: pathogenesis-related leaf protein 6-like [K13449]
116032889: pathogenesis-related leaf protein 4-like [K13449]
116032891: pathogenesis-related protein 1C-like [K13449]
116006199: basic form of pathogenesis-related protein 1-like [K13449]
116021594: basic form of pathogenesis-related protein 1-like [K13449]
116021600: basic form of pathogenesis-related protein 1-like [K13449]
116021607: basic form of pathogenesis-related protein 1-like [K13449]
116021613: basic form of pathogenesis-related protein 1-like [K13449]
116007327: basic form of pathogenesis-related protein 1-like [K13449]
116007699: basic form of pathogenesis-related protein 1-like [K13449]
116008001: basic form of pathogenesis-related protein 1-like [K13449]
115995906: basic form of pathogenesis-related protein 1-like [K13449]
115996742: basic form of pathogenesis-related protein 1-like [K13449]
115996751: basic form of pathogenesis-related protein 1-like [K13449]
116010847: basic form of pathogenesis-related protein 1-like [K13449]
116011385: basic form of pathogenesis-related protein 1-like [K13449]
115997923: basic form of pathogenesis-related protein 1-like [K13449]
116026190: pathogenesis-related protein 1A-like [K13449]
116026241: basic form of pathogenesis-related protein 1-like [K13449]
116026314: basic form of pathogenesis-related protein 1-like [K13449]
115999275: basic form of pathogenesis-related protein 1-like [K13449]
115999576: basic form of pathogenesis-related protein 1-like [K13449]
116014316: pathogenesis-related protein PRMS-like [K13449]
116015416: basic form of pathogenesis-related protein 1-like [K13449]
116000810: basic form of pathogenesis-related protein 1-like [K13449]
116000836: basic form of pathogenesis-related protein 1-like [K13449]
116029307: pathogenesis-related protein 1A-like [K13449]
116029371: pathogenesis-related protein 1A1-like [K13449]
116033217: phytosulfokines 3-like [K27627]
116025720: putative phytosulfokines 6 [K27627]
116007213: putative phytosulfokines 6 [K27627]
116019263: phytosulfokines-like [K27627]
116016708: phytosulfokine receptor 1 [K27625; EC 2.7.11.1, 4.6.1.2]
116030026: phytosulfokine receptor 2 [K27626; EC 2.7.11.1]
116022377: phytosulfokine receptor 2-like [K27626; EC 2.7.11.1]
116016773: calmodulin-7 [K02183]
116030771: calmodulin-like protein 11 [K02183]
116003764: calmodulin-like protein 2 [K02183]
116019172: probable calcium-binding protein CML45 [K02183]
116004619: calmodulin-3-like [K02183]
116006666: calmodulin-7 [K02183]
115997024: calmodulin [K02183]
116025682: calmodulin-7 [K02183]
115999120: calmodulin-1-like [K02183]
116016389: calcium-binding protein CP1 [K02183]
116029431: calmodulin-7 [K02183]
116016647: calcium-dependent protein kinase 34-like [K13412; EC 2.7.11.1]
116030932: calcium-dependent protein kinase 26-like [K13412; EC 2.7.11.1]
116031947: calcium-dependent protein kinase 24-like [K13412; EC 2.7.11.1]
116032105: calcium-dependent protein kinase-like [K13412; EC 2.7.11.1]
116032459: calcium-dependent protein kinase SK5-like [K13412; EC 2.7.11.1]
116004627: calcium-dependent protein kinase 8-like [K13412; EC 2.7.11.1]
116004658: calcium-dependent protein kinase 17-like [K13412; EC 2.7.11.1]
116019522: calcium-dependent protein kinase 1-like [K13412; EC 2.7.11.1]
116019796: calcium-dependent protein kinase 33-like [K13412; EC 2.7.11.1]
116019937: calcium-dependent protein kinase 28-like [K13412; EC 2.7.11.1]
116032669: calcium-dependent protein kinase 26-like [K13412; EC 2.7.11.1]
116020062: calcium-dependent protein kinase 11-like [K13412; EC 2.7.11.1]
116006249: calcium and calcium/calmodulin-dependent serine/threonine-protein kinase-like [K13412; EC 2.7.11.1]
116006569: calcium-dependent protein kinase 32-like [K13412; EC 2.7.11.1]
116021555: calcium-dependent protein kinase 29-like [K13412; EC 2.7.11.1]
116006956: calcium-dependent protein kinase 20-like [K13412; EC 2.7.11.1]
116006994: calcium-dependent protein kinase 27-like [K13412; EC 2.7.11.1]
116022722: calcium-dependent protein kinase 2-like [K13412; EC 2.7.11.1]
116011123: calcium-dependent protein kinase 10-like [K13412; EC 2.7.11.1]
116024596: calcium-dependent protein kinase 17-like [K13412; EC 2.7.11.1]
115996804: calcium-dependent protein kinase 10-like [K13412; EC 2.7.11.1]
116025692: calcium-dependent protein kinase 8-like [K13412; EC 2.7.11.1]
116012615: calcium-dependent protein kinase 1-like [K13412; EC 2.7.11.1]
116013278: calcium-dependent protein kinase SK5-like [K13412; EC 2.7.11.1]
115998987: calcium-dependent protein kinase 1-like [K13412; EC 2.7.11.1]
115999004: calcium-dependent protein kinase 28 [K13412; EC 2.7.11.1]
115999056: calcium-dependent protein kinase SK5-like [K13412; EC 2.7.11.1]
116014513: calcium-dependent protein kinase 18-like isoform X1 [K13412; EC 2.7.11.1]
116027782: calcium-dependent protein kinase 5-like [K13412; EC 2.7.11.1]
116015155: calcium-dependent protein kinase 11-like [K13412; EC 2.7.11.1]
116028605: calcium-dependent protein kinase 5 [K13412; EC 2.7.11.1]
116029448: calcium-dependent protein kinase 32-like [K13412; EC 2.7.11.1]
116029522: calcium-dependent protein kinase 20-like [K13412; EC 2.7.11.1]
116029962: calcium-dependent protein kinase 13 [K13412; EC 2.7.11.1]
116019810: CDPK-related kinase 5-like [K13412; EC 2.7.11.1]
116001633: CDPK-related kinase 1-like [K13412; EC 2.7.11.1]
116029972: CDPK-related kinase 5-like [K13412; EC 2.7.11.1]
115999059: CDPK-related kinase 5-like [K13412; EC 2.7.11.1]
115997035: CDPK-related kinase 3-like [K13412; EC 2.7.11.1]
116020615: CDPK-related kinase 4-like isoform X1 [K13412; EC 2.7.11.1]
116006588: CDPK-related kinase 7-like isoform X1 [K13412; EC 2.7.11.1]
116016836: glutamine synthetase leaf isozyme, chloroplastic-like [K01915; EC 6.3.1.2]
116019705: glutamine synthetase cytosolic isozyme 2-like [K01915; EC 6.3.1.2]
116024837: glutamine synthetase leaf isozyme, chloroplastic [K01915; EC 6.3.1.2]
115996826: glutamine synthetase nodule isozyme-like [K01915; EC 6.3.1.2]
116013956: glutamine synthetase cytosolic isozyme 2-like [K01915; EC 6.3.1.2]
115999182: glutamine synthetase cytosolic isozyme 2 [K01915; EC 6.3.1.2]
116001958: cyclic nucleotide-gated ion channel 17-like [K27629]
116017298: probable indole-3-pyruvate monooxygenase YUCCA5 [K11816; EC 1.14.13.168]
116005069: probable indole-3-pyruvate monooxygenase YUCCA5 [K11816; EC 1.14.13.168]
116020500: probable indole-3-pyruvate monooxygenase YUCCA10 [K11816; EC 1.14.13.168]
116007311: probable indole-3-pyruvate monooxygenase YUCCA4 [K11816; EC 1.14.13.168]
116022104: indole-3-pyruvate monooxygenase YUCCA6-like [K11816; EC 1.14.13.168]
116007593: indole-3-pyruvate monooxygenase YUCCA6-like [K11816; EC 1.14.13.168]
116024887: probable indole-3-pyruvate monooxygenase YUCCA10 [K11816; EC 1.14.13.168]
115998621: probable indole-3-pyruvate monooxygenase YUCCA3 [K11816; EC 1.14.13.168]
116014223: indole-3-pyruvate monooxygenase YUCCA2 [K11816; EC 1.14.13.168]
116016522: U-box domain-containing protein 13-like [K27628; EC 2.3.2.27]
